Pathway: Histidine metabolism - Marinobacter alkaliphilus
KEGG pathway mall00340
Organism: Marinobacter alkaliphilus (Prokaryotes > Bacteria > other Gammaproteobacteria > Marinobacter)
Genes are placed on KEGG's reference pathway by orthology. The organism may not use every step.
Class: Metabolism > Amino acid metabolism

## Histidine biosynthesis, PRPP => histidine (module M00026, complete in this genome)
Step 1: 5-Phospho-alpha-D-ribose 1-diphosphate <=> 1-(5-Phospho-D-ribosyl)-ATP. 1-(5-Phospho-D-ribosyl)-ATP + Diphosphate <=> ATP + 5-Phospho-alpha-D-ribose 1-diphosphate (R01071, EC 2.4.2.17). Catalysed by ATP phosphoribosyltransferase: hisG (PBN92_13520); ATP phosphoribosyltransferase regulatory subunit: PBN92_13835.
Step 2: 1-(5-Phospho-D-ribosyl)-ATP => Phosphoribosyl-AMP. 1-(5-Phospho-D-ribosyl)-ATP + H2O <=> Phosphoribosyl-AMP + Diphosphate (R04035, EC 3.6.1.31). Catalysed by phosphoribosyl-ATP pyrophosphohydrolase: PBN92_17240.
Step 3: Phosphoribosyl-AMP => 5-(5-Phospho-D-ribosylaminoformimino)-1-(5-phosphoribosyl)-imidazole-4-carboxamide. Phosphoribosyl-AMP + H2O <=> 5-(5-Phospho-D-ribosylaminoformimino)-1-(5-phosphoribosyl)-imidazole-4-carboxamide (R04037, EC 3.5.4.19). Catalysed by phosphoribosyl-AMP cyclohydrolase: hisI (PBN92_14645), hisI (PBN92_17235).
Step 4: 5-(5-Phospho-D-ribosylaminoformimino)-1-(5-phosphoribosyl)-imidazole-4-carboxamide <=> N-(5'-Phospho-D-1'-ribulosylformimino)-5-amino-1-(5''-phospho-D-ribosyl)-4-imidazolecarboxamide (R04640, EC 5.3.1.16). Catalysed by phosphoribosylformimino-5-aminoimidazole carboxamide ribotide isomerase: hisA (PBN92_16300).
Step 5: N-(5'-Phospho-D-1'-ribulosylformimino)-5-amino-1-(5''-phospho-D-ribosyl)-4-imidazolecarboxamide => D-erythro-1-(Imidazol-4-yl)glycerol 3-phosphate. N-(5'-Phospho-D-1'-ribulosylformimino)-5-amino-1-(5''-phospho-D-ribosyl)-4-imidazolecarboxamide + L-Glutamine <=> D-erythro-1-(Imidazol-4-yl)glycerol 3-phosphate + 1-(5'-Phosphoribosyl)-5-amino-4-imidazolecarboxamide + L-Glutamate (R04558, EC 4.3.2.10). Catalysed by imidazole glycerol-phosphate synthase subunit HisF: hisF (PBN92_16295); imidazole glycerol-phosphate synthase subunit HisH: hisH (PBN92_16305).
Step 6: D-erythro-1-(Imidazol-4-yl)glycerol 3-phosphate => 3-(Imidazol-4-yl)-2-oxopropyl phosphate. D-erythro-1-(Imidazol-4-yl)glycerol 3-phosphate <=> 3-(Imidazol-4-yl)-2-oxopropyl phosphate + H2O (R03457, EC 4.2.1.19). Catalysed by imidazoleglycerol-phosphate dehydratase: hisB (PBN92_16310).
Step 7: 3-(Imidazol-4-yl)-2-oxopropyl phosphate <=> L-Histidinol phosphate. L-Histidinol phosphate + 2-Oxoglutarate <=> 3-(Imidazol-4-yl)-2-oxopropyl phosphate + L-Glutamate (R03243, EC 2.6.1.9). Catalysed by histidinol-phosphate aminotransferase: hisC (PBN92_11510), hisC (PBN92_13510).
Step 8: L-Histidinol phosphate => L-Histidinol. L-Histidinol phosphate + H2O <=> L-Histidinol + Orthophosphate (R03013, EC 3.1.3.15). Catalysed by histidinol-phosphatase: PBN92_03605.
Step 9: L-Histidinol => L-Histidinal. L-Histidinol + NAD+ <=> L-Histidinal + NADH + H+ (R03012, EC 1.1.1.23). Catalysed by histidinol dehydrogenase: hisD (PBN92_13515).
Step 10: L-Histidinal => L-Histidine. L-Histidinal + H2O + NAD+ <=> L-Histidine + NADH + H+ (R01163, EC 1.1.1.23). Catalysed by histidinol dehydrogenase: hisD.

## Further reactions
  L-Glutamate + L-Cysteine => gamma-L-Glutamyl-L-cysteine. ATP + L-Glutamate + L-Cysteine <=> ADP + Orthophosphate + gamma-L-Glutamyl-L-cysteine (R00894, EC 6.3.2.2). Catalysed by glutamate---cysteine ligase: gshA (PBN92_02235).
  Imidazole-4-acetaldehyde => Imidazole-4-acetate. Imidazole-4-acetaldehyde + NAD+ + H2O <=> Imidazole-4-acetate + NADH + H+ (R04065, EC 1.2.1.3). Catalysed by aldehyde dehydrogenase (NAD+): PBN92_01950.

## Modules complete in this genome
  Histidine biosynthesis, PRPP => histidine (M00026)
